Glycerol degradation via glycerol kinase pathway in Spiribacter curvatus

Class: Polyol metabolism. Proteins placed by automatic annotation (unreviewed entries).

Sub-pathway: sn-glycerol 3-phosphate from glycerol
Step 1 of 1: glycerol kinase (EC 2.7.1.30). Genes: glpK (SPICUR_08920, U5T5J3)
  glycerol + ATP = sn-glycerol 3-phosphate + ADP + H(+) [RHEA:21644]
